Target: F1M0U4
Organism: Rattus norvegicus (translated from human by orthology)
Evidence: text mining, prediction, high-throughput screens or automatic expansion of pathway diagrams; not curated as such by hand
Identifier: F1M0U4

Text-mined or predicted regulation:
- Transcription factors without a cited paper, each regulates transcription of F1M0U4: A0A8I5ZMQ8, Tfap2c [PAZAR, DoRothEA confidence D]